Organism: Coffea canephora
Source: MapMan bin assignment (PLAZA 5.0)

Genes assigned to this bin (2):
- Cc01_g21480
- Cc07_g06160

MapMan bin: Chromatin organisation > post-translational histone modification > histone lysine methylation > class-I histone methyltransferase activities > PRC2 histone methylation complex > VRN/FIS/EMF core subcomplexes > catalytic component CLF/SWN/MEA
Identifier: 12.3.3.2.1.1.4
Parent bin: Chromatin organisation > post-translational histone modification > histone lysine methylation > class-I histone methyltransferase activities > PRC2 histone methylation complex > VRN/FIS/EMF core subcomplexes
